Organism: Lonicera japonica
Source: MapMan bin assignment (PLAZA 5.0)

Component SF3A1 (1):
Lj1A1151T81

Component SF3A2 (1):
Lj3C990G15

Component SF3A3 (1):
Lj1C1015T5

MapMan bin: RNA processing > pre-mRNA splicing > U2-type-intron-specific major spliceosome > U2 small nuclear ribonucleoprotein particle (snRNP) > splicing factor 3A complex
Identifier: 16.2.1.2.3
Parent bin: RNA processing > pre-mRNA splicing > U2-type-intron-specific major spliceosome > U2 small nuclear ribonucleoprotein particle (snRNP)
Child terms with annotated genes: RNA processing > pre-mRNA splicing > U2-type-intron-specific major spliceosome > U2 small nuclear ribonucleoprotein particle (snRNP) > splicing factor 3A complex > component SF3A1 (1); RNA processing > pre-mRNA splicing > U2-type-intron-specific major spliceosome > U2 small nuclear ribonucleoprotein particle (snRNP) > splicing factor 3A complex > component SF3A2 (1); RNA processing > pre-mRNA splicing > U2-type-intron-specific major spliceosome > U2 small nuclear ribonucleoprotein particle (snRNP) > splicing factor 3A complex > component SF3A3 (1)
